Organism: Desulfovibrio ferrophilus. Proteins placed by automatic annotation (unreviewed entries).

Sub-pathway: L-serine from 3-phospho-D-glycerate
Step 3 of 3: phosphoserine phosphatase (EC 3.1.3.3). Genes: DFE_2088 (A0A2Z6AZZ2)
  O-phospho-D-serine + H2O = D-serine + phosphate [RHEA:24873]
  O-phospho-L-serine + H2O = L-serine + phosphate [RHEA:21208]

Pathway: L-serine biosynthesis (amino-acid biosynthesis) in Desulfovibrio ferrophilus.
